# Alanine, aspartate and glutamate metabolism - Bacillus glycinifermentans
KEGG pathway bgy00250
Organism: Bacillus glycinifermentans (Prokaryotes > Bacteria > Bacilli > Bacillus)
Genes are placed on KEGG's reference pathway by orthology. The organism may not use every step.
Class: Metabolism > Amino acid metabolism

[GABA (gamma-Aminobutyrate) shunt (module M00027, partly present)]
1) L-Glutamate => 4-Aminobutanoate. Reaction R00261. No gene is listed for this step.
2) 4-Aminobutanoate <=> Succinate semialdehyde. 4-Aminobutanoate + 2-Oxoglutarate <=> Succinate semialdehyde + L-Glutamate (R01648, EC 2.6.1.19). Catalysed by 4-aminobutyrate aminotransferase / (S)-3-amino-2-methylpropionate transaminase / 5-aminovalerate transaminase: gabT (BGLY_0487).
3) Succinate semialdehyde => Succinate. Succinate semialdehyde + NAD+ + H2O <=> Succinate + NADH + H+ (R00713, EC 1.2.1.16). Catalysed by succinate-semialdehyde dehydrogenase / glutarate-semialdehyde dehydrogenase: gabD (BGLY_0489). Alternatively: Succinate semialdehyde + NADP+ + H2O <=> Succinate + NADPH + H+ (R00714, EC 1.2.1.16, 1.2.1.79). Catalysed by succinate-semialdehyde dehydrogenase / glutarate-semialdehyde dehydrogenase: gabD.

[Further reactions]
L-Glutamate <=> Ammonia + 2-Oxoglutarate. L-Glutamate + NAD+ + H2O <=> 2-Oxoglutarate + Ammonia + NADH + H+ (R00243, EC 1.4.1.2). Catalysed by glutamate dehydrogenase: rocG1 (BGLY_3127), gudB (BGLY_2707).
L-Glutamate <=> Ammonia + 2-Oxoglutarate. L-Glutamate + NADP+ + H2O <=> 2-Oxoglutarate + Ammonia + NADPH + H+ (R00248, EC 1.4.1.13, 1.4.1.4). Catalysed by glutamate dehydrogenase (NADP+): rocG2 (BGLY_3292); glutamate synthase (NADPH) large chain: gltA (BGLY_2285); glutamate synthase (NADPH) small chain: gltB (BGLY_2286).
L-Glutamine + 2-Oxoglutarate => L-Glutamate. 2 L-Glutamate + NADP+ <=> L-Glutamine + 2-Oxoglutarate + NADPH + H+ (R00114, EC 1.4.1.13). Catalysed by glutamate synthase (NADPH) large chain: gltA; glutamate synthase (NADPH) small chain: gltB.
L-Glutamate => L-Glutamine. ATP + L-Glutamate + Ammonia <=> ADP + Orthophosphate + L-Glutamine (R00253, EC 6.3.1.2). Catalysed by glutamine synthetase: glnA (BGLY_2196).
L-Glutamine => Ammonia + L-Glutamate. L-Glutamine + H2O <=> L-Glutamate + Ammonia (R00256, EC 3.5.1.2, 6.3.5.5). Catalysed by glutaminase: ylaM (BGLY_1692), glsA (BGLY_0281); carbamoyl-phosphate synthase large subunit: carB (BGLY_1239), pyrAB (BGLY_1766); carbamoyl-phosphate synthase small subunit: carA (BGLY_1238), pyrAA (BGLY_1765); phosphoribosylformylglycinamidine synthase subunit PurQ / glutaminase: purQ (BGLY_0722).
L-Glutamine => Carbamoyl phosphate. 2 ATP + L-Glutamine + HCO3- + H2O <=> 2 ADP + Orthophosphate + L-Glutamate + Carbamoyl phosphate (R00575, EC 6.3.5.5). Catalysed by carbamoyl-phosphate synthase large subunit: carB, pyrAB; carbamoyl-phosphate synthase small subunit: carA, pyrAA.
2-Oxoglutaramate => 2-Oxoglutarate. 2-Oxoglutaramate + H2O <=> 2-Oxoglutarate + Ammonia (R00269, EC 3.5.1.3). Catalysed by omega-amidase: mtnU (BGLY_1450).
L-Glutamine => D-Glucosamine 6-phosphate. L-Glutamine + D-Fructose 6-phosphate <=> L-Glutamate + D-Glucosamine 6-phosphate (R00768, EC 2.6.1.16). Catalysed by glutamine---fructose-6-phosphate transaminase (isomerizing): glmS (BGLY_0183).
L-Glutamine => 5-Phosphoribosylamine. 5-Phosphoribosylamine + Diphosphate + L-Glutamate <=> L-Glutamine + 5-Phospho-alpha-D-ribose 1-diphosphate + H2O (R01072, EC 2.4.2.14). Catalysed by amidophosphoribosyltransferase: purF (BGLY_0724).
(S)-1-Pyrroline-5-carboxylate <=> L-Glutamate. (S)-1-Pyrroline-5-carboxylate + NAD+ + 2 H2O <=> L-Glutamate + NADH + H+ (R00707, EC 1.2.1.88). Catalysed by 1-pyrroline-5-carboxylate dehydrogenase: rocA (BGLY_0381).
(S)-1-Pyrroline-5-carboxylate <=> L-Glutamate. (S)-1-Pyrroline-5-carboxylate + NADP+ + 2 H2O <=> L-Glutamate + NADPH + H+ (R00708, EC 1.2.1.88). Catalysed by 1-pyrroline-5-carboxylate dehydrogenase: rocA.
Pyruvate => L-Alanine. L-Alanine + NAD+ + H2O <=> Pyruvate + Ammonia + NADH + H+ (R00396, EC 1.4.1.1). Catalysed by alanine dehydrogenase: ald (BGLY_3766).
2-Oxosuccinamate => Oxaloacetate. 2-Oxosuccinamate + H2O <=> Oxaloacetate + Ammonia (R00348, EC 3.5.1.3). Catalysed by omega-amidase: mtnU.
L-Aspartate <=> Oxaloacetate. L-Aspartate + 2-Oxoglutarate <=> Oxaloacetate + L-Glutamate (R00355, EC 2.6.1.1). Catalysed by aspartate aminotransferase: aspB (BGLY_2646).
L-Aspartate => Oxaloacetate. L-Aspartate + H2O + Oxygen <=> Oxaloacetate + Ammonia + Hydrogen peroxide (R00357, EC 1.4.3.16). Catalysed by L-aspartate oxidase: BGLY_3242.
L-Asparagine => L-Aspartate. L-Asparagine + H2O <=> L-Aspartate + Ammonia (R00485, EC 3.5.1.1). Catalysed by L-asparaginase: BGLY_0328, ansA1 (BGLY_2705), ansA2 (BGLY_4465).
L-Aspartate => Fumarate. L-Aspartate <=> Fumarate + Ammonia (R00490, EC 4.3.1.1). Catalysed by aspartate ammonia-lyase: ansB1 (BGLY_0538), ansB2 (BGLY_4466).
L-Aspartate <=> L-Asparagine. ATP + L-Aspartate + L-Glutamine + H2O <=> AMP + Diphosphate + L-Asparagine + L-Glutamate (R00578, EC 6.3.5.4). Catalysed by asparagine synthase (glutamine-hydrolysing): asnO (BGLY_1202), asnB (BGLY_3603).
L-Aspartate => N6-(1,2-Dicarboxyethyl)-AMP. GTP + IMP + L-Aspartate <=> GDP + Orthophosphate + N6-(1,2-Dicarboxyethyl)-AMP (R01135, EC 6.3.4.4). Catalysed by adenylosuccinate synthase: purA (BGLY_4704).
N6-(1,2-Dicarboxyethyl)-AMP => Fumarate. N6-(1,2-Dicarboxyethyl)-AMP <=> Fumarate + AMP (R01083, EC 4.3.2.2). Catalysed by adenylosuccinate lyase: purB (BGLY_0719).
L-Aspartate => N-Carbamoyl-L-aspartate. Carbamoyl phosphate + L-Aspartate <=> Orthophosphate + N-Carbamoyl-L-aspartate (R01397, EC 2.1.3.2). Catalysed by aspartate carbamoyltransferase catalytic subunit: pyrB (BGLY_1763).
L-Aspartate => N-(L-Arginino)succinate. ATP + L-Citrulline + L-Aspartate <=> AMP + Diphosphate + N-(L-Arginino)succinate (R01954, EC 6.3.4.5). Catalysed by argininosuccinate synthase: argG (BGLY_3470).
N-(L-Arginino)succinate => Fumarate. N-(L-Arginino)succinate <=> Fumarate + L-Arginine (R01086, EC 4.3.2.1). Catalysed by argininosuccinate lyase: argH (BGLY_3469).

[Compounds on the reference map, across all species]
Ammonia; Pyruvate; L-Glutamate; 2-Oxoglutarate; Oxaloacetate; L-Alanine; Succinate; L-Aspartate; L-Glutamine; Fumarate; L-Asparagine; Citrate; Carbamoyl phosphate; Succinate semialdehyde; 4-Aminobutanoate; D-Glucosamine 6-phosphate; D-Aspartate; N-Carbamoyl-L-aspartate; 2-Oxoglutaramate; N-Acetyl-L-aspartate; 2-Oxosuccinamate; 5-Phosphoribosylamine; N-(L-Arginino)succinate; N6-(1,2-Dicarboxyethyl)-AMP; (S)-1-Pyrroline-5-carboxylate; N-Acetylaspartylglutamate; beta-Citryl-L-glutamate; N-Acetylaspartylglutamylglutamate

[Related pathways]
Glycolysis / Gluconeogenesis; Citrate cycle (TCA cycle); Arginine biosynthesis; Purine metabolism; Pyrimidine metabolism; Glycine, serine and threonine metabolism; Monobactam biosynthesis; Lysine biosynthesis; Arginine and proline metabolism; Histidine metabolism; beta-Alanine metabolism; Cyanoamino acid metabolism; D-Amino acid metabolism; Glutathione metabolism; Amino sugar and nucleotide sugar metabolism; Pyruvate metabolism; Glyoxylate and dicarboxylate metabolism; Butanoate metabolism; C5-Branched dibasic acid metabolism; Nicotinate and nicotinamide metabolism; Pantothenate and CoA biosynthesis; Porphyrin metabolism; Nitrogen metabolism
